cutin biosynthesis in Corynebacterium pseudopelargi
Subsystem of Corynebacterium-Pseudopelargi (paromita98/RECONSTRUCTION-OF-GENOME-SCALE-METABOLIC-MODEL), a genome-scale metabolic model of Corynebacterium pseudopelargi. It holds 47 reactions and 1 gene.

- ATP + CoA + Butyrate → PPi + H+ + AMP + Butyryl-CoA in the cytosol. Butanoate:CoA ligase (AMP-forming) (EC 6.2.1.3), encoded by NZ_CP033898_1_2130584_2132251.
- ATP + CoA + fa1 → PPi + AMP + fa1coa in the cytosol. FACOAL140(ISO) (EC 6.2.1.3), encoded by NZ_CP033898_1_2130584_2132251.
- ATP + CoA + fa4 → PPi + AMP + fa4coa in the cytosol. FACOAL150(anteiso) (EC 6.2.1.3), encoded by NZ_CP033898_1_2130584_2132251.
- ATP + CoA + fa3 → PPi + AMP + fa3coa in the cytosol. FACOAL150(ISO) (EC 6.2.1.3), encoded by NZ_CP033898_1_2130584_2132251.
- ATP + CoA + fa6 → PPi + AMP + fa6coa in the cytosol. FACOAL160(ISO) (EC 6.2.1.3), encoded by NZ_CP033898_1_2130584_2132251.
- ATP + CoA + fa12 → PPi + AMP + fa12coa in the cytosol. FACOAL170(anteiso) (EC 6.2.1.3), encoded by NZ_CP033898_1_2130584_2132251.
- ATP + CoA + fa11 → PPi + AMP + fa11coa in the cytosol. FACOAL170(ISO) (EC 6.2.1.3), encoded by NZ_CP033898_1_2130584_2132251.
- ATP [cytosol] + CoA [cytosol] + H+ [extracellular space] + Decanoate [extracellular space] → PPi [cytosol] + 2 H+ [cytosol] + AMP [cytosol] + Decanoyl-CoA [cytosol]. fatty-acid-CoA ligase (decanoate transport via vectoral Co-A coupling) (EC 6.2.1.3), encoded by NZ_CP033898_1_2130584_2132251.
- H2O + Decanoyl-CoA → H+ + CoA + Decanoate in the cytosol. decanoyl-CoA hydrolase (EC 3.1.2.2), no gene assigned.
- ATP + CoA + Decanoate → PPi + H+ + AMP + Decanoyl-CoA in the cytosol. fatty-acid--CoA ligase (decanoate), peroxisomal (EC 6.2.1.3), encoded by NZ_CP033898_1_2130584_2132251.
- ATP [cytosol] + CoA [cytosol] + H+ [extracellular space] + ddca [extracellular space] → PPi [cytosol] + 2 H+ [cytosol] + AMP [cytosol] + Lauroyl-CoA [cytosol]. fatty-acid-CoA ligase (dodecanoate transport via vectoral Co-A coupling) (EC 6.2.1.3), encoded by NZ_CP033898_1_2130584_2132251.
- H2O + Lauroyl-CoA → H+ + CoA + ddca in the cytosol. lauroyl-CoA hydrolase (EC 3.1.2.2), no gene assigned.
- ATP + CoA + ddca → PPi + H+ + AMP + Lauroyl-CoA in the cytosol. acyl-coenzyme A ligase (EC 6.2.1.3), encoded by NZ_CP033898_1_2130584_2132251.
- ATP [cytosol] + CoA [cytosol] + H+ [extracellular space] + Myristic acid [extracellular space] → PPi [cytosol] + 2 H+ [cytosol] + AMP [cytosol] + Myristoyl-CoA [cytosol]. fatty-acid-CoA ligase (tetradecanoate transport via vectoral Co-A coupling) (EC 6.2.1.3), encoded by NZ_CP033898_1_2130584_2132251.
- H2O + Myristoyl-CoA → H+ + CoA + Myristic acid in the cytosol. myristoyl-CoA hydrolase (EC 3.1.2.2), no gene assigned.
- ATP + CoA + Myristic acid → PPi + H+ + AMP + Myristoyl-CoA in the cytosol. acyl-coenzyme A ligase (EC 6.2.1.3), encoded by NZ_CP033898_1_2130584_2132251.
- ATP [cytosol] + CoA [cytosol] + H+ [extracellular space] + tetradecenoate [extracellular space] → PPi [cytosol] + H+ [cytosol] + AMP [cytosol] + Tetradecenoyl-CoA [cytosol]. fatty-acid-CoA ligase (tetradecenoate transport via vectoral Co-A coupling) (EC 6.2.1.3), encoded by NZ_CP033898_1_2130584_2132251.
- ATP [cytosol] + CoA [cytosol] + H+ [extracellular space] + Palmitate [extracellular space] → PPi [cytosol] + 2 H+ [cytosol] + AMP [cytosol] + Palmitoyl-CoA [cytosol]. fatty-acid-CoA ligase (hexadecanoate transport via vectoral Co-A coupling) (EC 6.2.1.3), encoded by NZ_CP033898_1_2130584_2132251.
- H2O + Palmitoyl-CoA → H+ + CoA + Palmitate in the cytosol. Palmitoyl-CoA hydrolase (EC 3.1.2.2), no gene assigned.
- ATP + CoA + Palmitate → PPi + H+ + AMP + Palmitoyl-CoA in the cytosol. Palmitate:CoA ligase (AMP-forming) (EC 6.2.1.3), encoded by NZ_CP033898_1_2130584_2132251.
- ATP [cytosol] + CoA [cytosol] + H+ [extracellular space] + hexadecenoate [extracellular space] → PPi [cytosol] + H+ [cytosol] + AMP [cytosol] + Hexadecenoyl-CoA [cytosol]. fatty-acid-CoA ligase (hexadecenoate transport via vectoral Co-A coupling) (EC 6.2.1.3), encoded by NZ_CP033898_1_2130584_2132251.
- ATP [cytosol] + CoA [cytosol] + H+ [extracellular space] + ocdca [extracellular space] → PPi [cytosol] + 2 H+ [cytosol] + AMP [cytosol] + strcoa [cytosol]. fatty-acid-CoA ligase (octadecanoate transport via vectoral Co-A coupling) (EC 6.2.1.3), encoded by NZ_CP033898_1_2130584_2132251.
- H2O + strcoa → H+ + CoA + ocdca in the cytosol. Stearoyl-CoA hydrolase (EC 3.1.2.2), no gene assigned.
- ATP + CoA + ocdca → PPi + H+ + AMP + strcoa in the cytosol. acyl-coenzyme A ligase (EC 6.2.1.3), encoded by NZ_CP033898_1_2130584_2132251.
- ATP [cytosol] + CoA [cytosol] + H+ [extracellular space] + octadecenoate [extracellular space] → PPi [cytosol] + H+ [cytosol] + AMP [cytosol] + Octadecenoyl-CoA [cytosol]. fatty-acid-CoA ligase (octadecenoate transport via vectoral Co-A coupling) (EC 6.2.1.3), encoded by NZ_CP033898_1_2130584_2132251.
- ATP [cytosol] + CoA [cytosol] + H+ [extracellular space] + Hexanoate [extracellular space] → PPi [cytosol] + 2 H+ [cytosol] + AMP [cytosol] + Hexanoyl-CoA [cytosol]. fatty-acid-CoA ligase (hexanoate transport via vectoral Co-A coupling) (EC 6.2.1.3), encoded by NZ_CP033898_1_2130584_2132251.
- ATP [cytosol] + CoA [cytosol] + H+ [extracellular space] + octanoate [extracellular space] → PPi [cytosol] + 2 H+ [cytosol] + AMP [cytosol] + Octanoyl-CoA [cytosol]. fatty-acid-CoA ligase (octanoate transport via vectoral Co-A coupling) (EC 6.2.1.3), encoded by NZ_CP033898_1_2130584_2132251.
- ATP + CoA + octanoate → PPi + H+ + AMP + Octanoyl-CoA in the cytosol. octanoyl-CoA ligase (EC 6.2.1.3), encoded by NZ_CP033898_1_2130584_2132251.
- ATP + CoA + octadecynoate → PPi + AMP + Octadecynoyl-CoA in the cytosol. fatty-acid--CoA ligase (octadecynoate) (EC 6.2.1.3), encoded by NZ_CP033898_1_2130584_2132251.
- ATP + CoA + Fatty acid (Iso-C16:1) ⇌ PPi + H+ + AMP + Iso-C16:1 CoA in the cytosol. fatty-acid--CoA ligase (Iso-C16:1) (EC 6.2.1.3), encoded by NZ_CP033898_1_2130584_2132251.
- ATP + CoA + Fatty acid (Anteiso-C17:1) ⇌ PPi + H+ + AMP + Anteiso-C17:1 CoA in the cytosol. fatty-acid--CoA ligase (anteiso-C17:1) (EC 6.2.1.3), encoded by NZ_CP033898_1_2130584_2132251.
- ATP + CoA + Fatty acid (Iso-C17:1) ⇌ PPi + H+ + AMP + Iso-C17:1 CoA in the cytosol. fatty-acid--CoA ligase (Iso-C17:1) (EC 6.2.1.3), encoded by NZ_CP033898_1_2130584_2132251.
- ATP + CoA + fa1 → PPi + AMP + Iso-C14:0 CoA in the cytosol. fatty-acid--CoA ligase (Iso-C14:0) (EC 6.2.1.3), encoded by NZ_CP033898_1_2130584_2132251.
- ATP + CoA + fa4 → PPi + AMP + Anteiso-C15:0 CoA in the cytosol. fatty-acid--CoA ligase (anteiso-C15:0) (EC 6.2.1.3), encoded by NZ_CP033898_1_2130584_2132251.
- ATP + CoA + fa3 → PPi + AMP + Iso-C15:0 CoA in the cytosol. fatty-acid--CoA ligase (Iso-C15:0) (EC 6.2.1.3), encoded by NZ_CP033898_1_2130584_2132251.
- ATP + CoA + fa6 → PPi + AMP + Iso-C16:0 CoA in the cytosol. fatty-acid--CoA ligase (Iso-C16:0) (EC 6.2.1.3), encoded by NZ_CP033898_1_2130584_2132251.
- ATP + CoA + fa11 → PPi + AMP + Iso-C17:0 CoA in the cytosol. fatty-acid--CoA ligase (Iso-C17:0) (EC 6.2.1.3), encoded by NZ_CP033898_1_2130584_2132251.
- H2O + Icosanoyl-CoA → 2 H+ + CoA + Arachidic acid in the cytosol. Icosanoyl-CoA hydrolase (EC 3.1.2.2), no gene assigned.
- H2O + Oleoyl-CoA → H+ + CoA + Oleate in the cytosol. Oleoyl-CoA hydrolase (EC 3.1.2.2), no gene assigned.
- ATP + CoA + Oleate → PPi + H+ + AMP + cis-octadec-9-enoyl-coa in the cytosol. acyl coa transferase (c18:1(c9)) (EC 6.2.1.3), encoded by NZ_CP033898_1_2130584_2132251.
- H2O + Linoleoyl-CoA → 2 H+ + CoA + Linoleate in the cytosol. Linoleoyl-CoA hydrolase (EC 3.1.2.2), no gene assigned.
- H2O + alpha-Linolenoyl-CoA → 2 H+ + CoA + Linolenate in the cytosol. rxn11713 (EC 3.1.2.2), no gene assigned.
- H2O + (5Z,8Z,11Z,14Z,17Z)-Icosapentaenoyl-CoA → 2 H+ + CoA + Eicosapentaenoic acid in the cytosol. rxn11714 (EC 3.1.2.2), no gene assigned.
- H2O + (4Z,7Z,10Z,13Z,16Z,19Z)-Docosahexaenoyl-CoA → 2 H+ + CoA + Docosahexaenoic acid in the cytosol. rxn11715 (EC 3.1.2.2), no gene assigned.
- H2O + gamma-Linolenoyl-CoA → 2 H+ + CoA + Gamolenic acid in the cytosol. rxn11716 (EC 3.1.2.2), no gene assigned.
- H2O + 8,11,14-Icosatrienoyl-CoA → 2 H+ + CoA + 8,11,14-Icosatrienoate in the cytosol. rxn11717 (EC 3.1.2.2), no gene assigned.
- H2O + Arachidonyl-CoA → 2 H+ + CoA + Arachidonate in the cytosol. rxn11718 (EC 3.1.2.2), no gene assigned.